CDP-diacylglycerol biosynthesis in Spiroplasma mirum ATCC 29335

Class: Phospholipid metabolism. Proteins placed by automatic annotation (unreviewed entries).

Sub-pathway: CDP-diacylglycerol from sn-glycerol 3-phosphate
Step 3 of 3: phosphatidate cytidylyltransferase (EC 2.7.7.41). Genes: P344_04950 (W0GRG3)
  a 1,2-diacyl-sn-glycero-3-phosphate + CTP + H(+) = a CDP-1,2-diacyl-sn-glycerol + diphosphate [RHEA:16229]
